L-valine biosynthesis in Pontixanthobacter gangjinensis

Class: Amino-acid biosynthesis. Proteins placed by automatic annotation (unreviewed entries).

Sub-pathway: L-valine from pyruvate
Step 1 of 4: acetolactate synthase (EC 2.2.1.6). Genes: ilvN (GRI36_09425, A0A6I4SMU3), ilvB (GRI36_09420, A0A6I4SN28)
  2 pyruvate + H(+) = (2S)-2-acetolactate + CO2 [RHEA:25249]
Step 2 of 4: ketol-acid reductoisomerase (NADP(+)) (EC 1.1.1.86); ketol-acid reductoisomerase [NAD(P)(+)] (EC 1.1.1.383). Genes: ilvC (GRI36_09430, A0A6I4SPW4)
  (2R)-2,3-dihydroxy-3-methylbutanoate + NADP(+) = (2S)-2-acetolactate + NADPH + H(+) [RHEA:22068]
  (2R,3R)-2,3-dihydroxy-3-methylpentanoate + NADP(+) = (S)-2-ethyl-2-hydroxy-3-oxobutanoate + NADPH + H(+) [RHEA:13493]
Step 3 of 4: dihydroxy-acid dehydratase (EC 4.2.1.9). Genes: ilvD (GRI36_08155, A0A6I4SME9)
  (2R)-2,3-dihydroxy-3-methylbutanoate = 3-methyl-2-oxobutanoate + H2O [RHEA:24809]
  (2R,3R)-2,3-dihydroxy-3-methylpentanoate = (S)-3-methyl-2-oxopentanoate + H2O [RHEA:27694]
Step 4 of 4: branched-chain-amino-acid transaminase (EC 2.6.1.42). Genes: GRI36_06875 (A0A6I4SPK1)
  L-leucine + 2-oxoglutarate = 4-methyl-2-oxopentanoate + L-glutamate [RHEA:18321]
  L-valine + 2-oxoglutarate = 3-methyl-2-oxobutanoate + L-glutamate [RHEA:24813]
  L-isoleucine + 2-oxoglutarate = (S)-3-methyl-2-oxopentanoate + L-glutamate [RHEA:24801]
